A KEGG organism pathway
Organism: Dokdonia sp. 4H-3-7-5 (Prokaryotes > Bacteria > Bacteroidota > Dokdonia)
Projected from a reference pathway through KEGG orthologs, so not all of it need apply to this organism.

## Reactions
* Acetyl-CoA <=> Acetoacetyl-CoA. 2 Acetyl-CoA <=> CoA + Acetoacetyl-CoA (R00238, EC 2.3.1.9). Catalysed by acetyl-CoA C-acetyltransferase: Krodi_2740.
* (S)-3-Hydroxy-3-methylglutaryl-CoA => Acetoacetate + Acetyl-CoA. (S)-3-Hydroxy-3-methylglutaryl-CoA <=> Acetyl-CoA + Acetoacetate (R01360, EC 4.1.3.4). Catalysed by hydroxymethylglutaryl-CoA lyase: Krodi_2839.
* Succinate semialdehyde => Succinate. Succinate semialdehyde + NAD+ + H2O <=> Succinate + NADH + H+ (R00713, EC 1.2.1.16). Catalysed by succinate-semialdehyde dehydrogenase / glutarate-semialdehyde dehydrogenase: Krodi_2485, Krodi_2664.
* Succinate semialdehyde => Succinate. Succinate semialdehyde + NADP+ + H2O <=> Succinate + NADPH + H+ (R00714, EC 1.2.1.16, 1.2.1.79). Catalysed by succinate-semialdehyde dehydrogenase / glutarate-semialdehyde dehydrogenase: Krodi_2485, Krodi_2664.
* Acetoacetate <=> Acetoacetyl-CoA. Succinyl-CoA + Acetoacetate <=> Succinate + Acetoacetyl-CoA (R00410, EC 2.8.3.5). Catalysed by 3-oxoacid CoA-transferase subunit A: Krodi_1067; 3-oxoacid CoA-transferase subunit B: Krodi_1066.
* Succinate <=> Fumarate. Quinone + Succinate <=> Hydroquinone + Fumarate (R02164, EC 1.3.5.1). Catalysed by succinate dehydrogenase flavoprotein subunit: Krodi_1514; succinate dehydrogenase iron-sulfur subunit: Krodi_1515; succinate dehydrogenase cytochrome b subunit: Krodi_1513.
* Pyruvate => (S)-2-Acetolactate. (S)-2-Acetolactate + CO2 <=> 2 Pyruvate (R00226, EC 2.2.1.6). Catalysed by acetolactate synthase I/II/III large subunit: Krodi_0335; acetolactate synthase I/III small subunit: Krodi_0334.
* Crotonoyl-CoA <=> (S)-3-Hydroxybutanoyl-CoA. (S)-3-Hydroxybutanoyl-CoA <=> Crotonoyl-CoA + H2O (R03026, EC 4.2.1.150). Catalysed by short-chain-enoyl-CoA hydratase: Krodi_1037.
* (S)-3-Hydroxybutanoyl-CoA <=> Acetoacetyl-CoA. (S)-3-Hydroxybutanoyl-CoA + NAD+ <=> Acetoacetyl-CoA + NADH + H+ (R01975, EC 1.1.1.35). Catalysed by 3-hydroxyacyl-CoA dehydrogenase: Krodi_2825.
* (S)-3-Hydroxybutanoyl-CoA <=> Acetoacetyl-CoA. (S)-3-Hydroxybutanoyl-CoA + NADP+ <=> Acetoacetyl-CoA + NADPH + H+ (R01976, EC 1.1.1.157). Catalysed by 3-hydroxybutyryl-CoA dehydrogenase: Krodi_0409.

## Compounds on the reference map, across all species
Pyruvate; Acetyl-CoA; L-Glutamate; 2-Oxoglutarate; Succinate; Succinyl-CoA; Fumarate; Methanol; Butanoyl-CoA; Acetoacetate; Acetone; Succinate semialdehyde; Butanoic acid; Acetoacetyl-CoA; 4-Aminobutanoate; (S)-3-Hydroxy-3-methylglutaryl-CoA; (R)-Malate; Diacetyl; (R)-Acetoin; Crotonoyl-CoA; 4-Hydroxybutanoic acid; (R)-3-Hydroxybutanoate; (S)-3-Hydroxybutanoyl-CoA; Maleic acid; Butanal; (S)-Acetoin; Propan-2-ol; Vinylacetyl-CoA; Glutaconyl-1-CoA; Butanoylphosphate; 2-Hydroxyglutarate; (R,R)-Butane-2,3-diol; (S,S)-Butane-2,3-diol; 2-Hydroxyglutaryl-CoA; (R)-3-Hydroxybutanoyl-CoA; (R)-3-((R)-3-Hydroxybutanoyloxy)butanoate; (S)-2-Acetolactate; 1-Butanol; Poly-beta-hydroxybutyrate; 3-Butynoate; 3-Butyn-1-al; 3-Butyn-1-ol; 4-Hydroxybutyryl-CoA; Methyl acetate; meso-2,3-Butanediol; Propane; Butane

Name of this pathway: Butanoate metabolism - Dokdonia sp. 4H-3-7-5
KEGG pathway kdi00650
Class: Metabolism > Carbohydrate metabolism

## Related pathways
* Glycolysis / Gluconeogenesis; Citrate cycle (TCA cycle); Alanine, aspartate and glutamate metabolism; Arginine and proline metabolism; Pyruvate metabolism; Vitamin B6 metabolism
